A KEGG organism pathway
Organism: Agathobaculum sp. NTUH-O15-33 (Prokaryotes > Bacteria > Clostridia > Agathobaculum)
Derived from the reference map by orthology, which does not show that the pathway is active here.

Reactions
  D-Ornithine <=> 5-Amino-2-oxopentanoic acid. D-Ornithine + 2-Oxo acid <=> 5-Amino-2-oxopentanoic acid + D-Amino acid (R02459, EC 2.6.1.21). Catalysed by D-alanine transaminase: RWV98_08180.
  D-Arginine <=> 5-Guanidino-2-oxopentanoate. D-Arginine + 2-Oxo acid <=> 5-Guanidino-2-oxopentanoate + D-Amino acid (R02924, EC 2.6.1.21). Catalysed by D-alanine transaminase: RWV98_08180.
  L-Alanine <=> D-Alanine (R00401, EC 5.1.1.1). Catalysed by alanine racemase: alr (RWV98_09295).
  D-Alanine <=> Pyruvate. D-Alanine + 2-Oxoglutarate <=> Pyruvate + D-Glutamate (R01148, EC 2.6.1.21). Catalysed by D-alanine transaminase: RWV98_08180.
  D-Alanine => D-Alanyl-D-alanine. ATP + 2 D-Alanine <=> ADP + Orthophosphate + D-Alanyl-D-alanine (R01150, EC 6.3.2.4). Catalysed by D-alanine-D-alanine ligase: RWV98_02705.
  D-Alanine <=> Pyruvate. D-Amino acid + Pyruvate <=> 2-Oxo acid + D-Alanine (R01344, EC 2.6.1.21). Catalysed by D-alanine transaminase: RWV98_08180.
  D-Glutamate => UDP-N-acetylmuramoyl-L-alanyl-D-glutamate. ATP + UDP-N-acetylmuramoyl-L-alanine + D-Glutamate <=> ADP + Orthophosphate + UDP-N-acetylmuramoyl-L-alanyl-D-glutamate (R02783, EC 6.3.2.9). Catalysed by UDP-N-acetylmuramoylalanine--D-glutamate ligase: murD (RWV98_12775).
  N-Acetyl-D-glutamate <=> N-Acetyl-L-glutamate (R13097, EC 5.1.1.25). Catalysed by L-Ala-D/L-Glu epimerase / N-acetyl-D-glutamate racemase: RWV98_07935.
  L-Glutamate <=> D-Glutamate (R00260, EC 5.1.1.3). Catalysed by glutamate racemase: murI (RWV98_02710).
  D-Phenylalanine <=> Phenylpyruvate. D-Phenylalanine + 2-Oxoglutarate <=> Phenylpyruvate + D-Glutamate (R01582, EC 2.6.1.21). Catalysed by D-alanine transaminase: RWV98_08180.
  D-Cysteine => Pyruvate. D-Cysteine + H2O <=> Hydrogen sulfide + Ammonia + Pyruvate (R01874, EC 4.4.1.15). Catalysed by D-cysteine desulfhydrase: RWV98_03990.
  L-Proline <=> D-Proline (R01255, EC 5.1.1.4). Catalysed by proline racemase: RWV98_07480.
  LL-2,6-Diaminoheptanedioate <=> meso-2,6-Diaminoheptanedioate (R02735, EC 5.1.1.7). Catalysed by diaminopimelate epimerase: dapF (RWV98_13280).
  meso-2,6-Diaminoheptanedioate => L-Lysine. meso-2,6-Diaminoheptanedioate <=> L-Lysine + CO2 (R00451, EC 4.1.1.20). Catalysed by diaminopimelate decarboxylase: RWV98_07970.
  D-Lysine => 6-Amino-2-oxohexanoate. D-Lysine + 2-Oxo acid <=> 6-Amino-2-oxohexanoate + D-Amino acid (R02851, EC 2.6.1.21). Catalysed by D-alanine transaminase: RWV98_08180.

Compounds on the reference map, across all species
Pyruvate; L-Glutamate; 2-Oxoglutarate; Oxaloacetate; Glycine; L-Alanine; L-Lysine; L-Aspartate; L-Arginine; L-Glutamine; L-Serine; L-Methionine; L-Ornithine; L-Phenylalanine; Acetaldehyde; L-Cysteine; D-Alanine; Putrescine; L-Histidine; L-Proline; Phenylpyruvate; L-Threonine; D-Glutamate; D-Aspartate; 5-Aminopentanoate; 2,5-Dioxopentanoate; D-Ornithine; N-Acetyl-L-glutamate; LL-2,6-Diaminoheptanedioate; meso-2,6-Diaminoheptanedioate; UDP-N-acetylmuramoyl-L-alanyl-D-glutamate; D-Lysine; D-Serine; D-Proline; D-Arginine; D-Cysteine; D-Glutamine; D-Threonine; D-Methionine; D-Alanyl-D-alanine; 5-Amino-2-oxopentanoic acid; Hydroxyproline; 4-Methylthio-2-oxobutanoic acid; Bacitracin; Cadaverine; D-Lombricine; 5-Oxo-D-proline; D-Phenylalanine; N-Phospho-D-lombricine; 6-Amino-2-oxohexanoate; 2-Amino-4-oxopentanoic acid; cis-4-Hydroxy-D-proline; 1-Pyrroline-2-carboxylate; 5-Guanidino-2-oxopentanoate; 5-D-Glutamyl-D-glutamyl-peptide; (2R,4S)-2,4-Diaminopentanoate; O-D-Alanyl-poly(ribitol phosphate); 1-Pyrroline-4-hydroxy-2-carboxylate; D-Alanyl-alanyl-poly(glycerolphosphate); (2R,5S)-2,5-Diaminohexanoate; N-Acetyl-D-phenylalanine; 2-Amino-5-oxohexanoate; Linatine; 2-Oxo-4-hydroxy-5-aminovalerate; Pyrrole-2-carboxylate; D-Histidine; Staphylopine; (2S)-2-Amino-4-{[(1R)-1-carboxy-2-(1H-imidazol-4-yl)ethyl]amino}butanoate; N-Acetyl-D-glutamate

This pathway is D-Amino acid metabolism - Agathobaculum sp. NTUH-O15-33.
KEGG pathway agat00470
Class: Metabolism > Metabolism of other amino acids

Related pathways
  Glycolysis / Gluconeogenesis; Citrate cycle (TCA cycle); Alanine, aspartate and glutamate metabolism; Glycine, serine and threonine metabolism; Cysteine and methionine metabolism; Lysine biosynthesis; Lysine degradation; Arginine and proline metabolism; Histidine metabolism; Phenylalanine metabolism; Peptidoglycan biosynthesis; Pyruvate metabolism
